Organism: Virgibacillus phasianinus. Proteins placed by automatic annotation (unreviewed entries).

Member: 3-hydroxyacyl-CoA dehydrogenase (EC 1.1.1.35). Genes: CFK37_11945 (A0A220U3R7)
  a (3S)-3-hydroxyacyl-CoA + NAD(+) = a 3-oxoacyl-CoA + NADH + H(+) [RHEA:22432]

Pathway: fatty acid beta-oxidation (lipid metabolism) in Virgibacillus phasianinus.
